KDO(2)-lipid A biosynthesis in Mesorhizobium waimense

Class: Glycolipid biosynthesis. Proteins placed by automatic annotation (unreviewed entries).

Other members. Genes: acpP (D3227_22770, A0A3A5KUK2), D3227_05140 (A0A3A5KYZ3)
